Organism: Bacteroides intestinalis
Category: Metabolite Pathway / Metabolic
Propagated by homology from SMP0000809

Description
Aspartate is synthesized from and broken down to oxaloacetate, a TCA cycle intermediate, via a reversible transamination reaction with glutamate. This reaction is catalyzed by the aminotransferase AspC or TyrB. Aspartate is a component of proteins and is involved in many biosyntheses pathways like NAD biosynthesis and beta-alanine metabolism. Aspartate can also be synthesized from fumaric acid through an aspartate ammonia lyase. Aspartate also participates in the synthesis of L-asparagine through two different methods, either through aspartate ammonia ligase or asparagine synthetase B. Aspartate is also a precursor of fumaric acid. Again it has two possible ways of synthesizing it. First set of reactions follows an adenylo succinate synthetase that yields adenylsuccinic acid and then adenylosuccinate lyase in turns leads to fumaric acid. The second way is through argininosuccinate synthase that yields argininosuccinic acid and then argininosuccinate lyase in turns leads to fumaric acid.

Reactions among these elements
1. Adenosine triphosphate + Citrulline + L-Aspartic acid => Adenosine monophosphate + Pyrophosphate + Argininosuccinic acid; catalyst: Argininosuccinate synthase, argininosuccinate synthase
2. 2 Argininosuccinic acid => Fumaric acid + L-Arginine; catalyst: Argininosuccinate lyase, argininosuccinate lyase
3. Adenylsuccinic acid <=> Fumaric acid + Adenosine monophosphate; catalyst: Adenylosuccinate lyase, adenylosuccinate lyase
4. L-Aspartic acid + Water + Oxygen => Oxalacetic acid + Ammonia + Hydrogen peroxide; catalyst: L-aspartate oxidase
5. L-Aspartic acid => N-carbamoyl-L-aspartate; catalyst: aspartate carbamoyltransferase

Proteins
L-aspartate oxidase; Argininosuccinate lyase; Adenylosuccinate synthetase; Argininosuccinate synthase; Aspartate carbamoyltransferase regulatory chain; Aspartate--ammonia ligase; Adenylosuccinate lyase

Genes in the diagram
DWX27_05125, HMPREF2531_02061, HMPREF2531_04438, purA, BACINT_00608, pyrI, pyrB, BACINT_03342, asnA, HMPREF2531_00574

Compounds and other labels in the diagram
Adenosine monophosphate; Adenosine triphosphate; Adenylsuccinic acid; Ammonia; Argininosuccinic acid; Citrulline; Fumaric acid; Guanosine diphosphate; Guanosine triphosphate; Hydrogen peroxide; Inosinic acid; L-Arginine; L-Asparagine; L-Aspartic acid; L-Glutamic acid; L-Glutamine; N-carbamoyl-L-aspartate; NAD; Oxalacetic acid; Oxoglutaric acid; Oxygen; Phosphate; Pyrophosphate; Water

Pathway: Aspartate Metabolism (SMP0383071)